Siroheme biosynthesis in Marinobacter gudaonensis

Class: Porphyrin-containing compound metabolism. Proteins placed by automatic annotation (unreviewed entries).

Other members. Genes: SAMN04488073_0440 (A0A1I6GC85)
